One subsystem of AGORA2 Gardnerella vaginalis JCP7672, a genome-scale metabolic model of Gardnerella vaginalis JCP7672, version 2.01: 10 reactions and 6 genes.
Reactions are grouped by the subsystem they have in other AGORA2 strains.

reaction | equation | compartment | EC | gene rule | PMID
3-deoxy-D-arabino-heptulosonate 7-phosphate synthetase | D-Erythrose 4-phosphate + Water + Phosphoenolpyruvate -> 2-Dehydro-3-deoxy-D-arabino-heptonate 7-phosphate + hydrogenphosphate | cytoplasm | 4.1.2.15 | - | -
3-dehydroquinate synthase | 2-Dehydro-3-deoxy-D-arabino-heptonate 7-phosphate -> 3-Dehydroquinate + hydrogenphosphate | cytoplasm | 4.2.3.4 | HMPREF1575_RS02030 | -
3-dehydroquinate dehydratase, irreversible | 3-Dehydroquinate -> 3-Dehydroshikimate + Water | cytoplasm | 4.2.1.10 | HMPREF1575_RS02035 | -
shikimate dehydrogenase | 3-Dehydroshikimate + proton + Nicotinamide adenine dinucleotide phosphate - reduced <-> Nicotinamide adenine dinucleotide phosphate + Shikimate | cytoplasm | 1.1.1.25 | HMPREF1575_RS05785 | -
shikimate kinase | ATP + Shikimate -> ADP + proton + Shikimate 5-phosphate | cytoplasm | 2.7.1.71 | HMPREF1575_RS02030 | -
3-phosphoshikimate 1-carboxyvinyltransferase | Phosphoenolpyruvate + Shikimate 5-phosphate <-> 5-O-(1-Carboxyvinyl)-3-phosphoshikimate + hydrogenphosphate | cytoplasm | 2.5.1.19 | HMPREF1575_RS00525 | -
chorismate synthase | 5-O-(1-Carboxyvinyl)-3-phosphoshikimate -> chorismate + hydrogenphosphate | cytoplasm | 4.2.3.5 | - | -
L-arogenate:2-oxoglutarate aminotransferase | L-Arogenate + Oxaloacetate <-> L-aspartate + Prephenate | cytoplasm | 2.6.1.57 | HMPREF1575_RS02200 | -
prephenate dehydratase | proton + Prephenate -> Carbon dioxide + Water + keto-phenylpyruvate | cytoplasm | 4.2.1.51 | HMPREF1575_RS04075 | -
Phenylalanine Transaminase | 2-Oxoglutarate + L-phenylalanine <-> L-glutamate + keto-phenylpyruvate | cytoplasm | 2.6.1.1, 2.6.1.42, 2.6.1.5, 2.6.1.57, 2.6.1.58, 2.6.1.9 | unknown gene and HMPREF1575_RS02200 | -

Genes: HMPREF1575_RS02030, HMPREF1575_RS02035, HMPREF1575_RS02200, HMPREF1575_RS04075, HMPREF1575_RS00525, HMPREF1575_RS05785

Subsystem: Phenylalanine metabolism